Regulon: ORGLA07G0069100 targets (part 4 of 10)
Species: Oryza glaberrima
Database: PlantRegMap

Genes with the motif in their promoter, continued:
EPlOGLG00000021319, EPlOGLG00000021320, EPlOGLG00000021352, EPlOGLG00000021357, EPlOGLG00000021360, EPlOGLG00000021369, EPlOGLG00000021375, EPlOGLG00000021387, EPlOGLG00000021391, EPlOGLG00000021392, EPlOGLG00000021414, EPlOGLG00000021421, EPlOGLG00000021432, EPlOGLG00000021435, EPlOGLG00000021453, EPlOGLG00000021465, EPlOGLG00000021466, EPlOGLG00000021474, EPlOGLG00000021489, EPlOGLG00000021492, EPlOGLG00000021493, EPlOGLG00000021510, EPlOGLG00000021524, EPlOGLG00000021526, EPlOGLG00000021531,
EPlOGLG00000021538, EPlOGLG00000021539, EPlOGLG00000021548, EPlOGLG00000021554, EPlOGLG00000021556, EPlOGLG00000021558, EPlOGLG00000021565, EPlOGLG00000021570, EPlOGLG00000021583, EPlOGLG00000021586, EPlOGLG00000021587, EPlOGLG00000021588, EPlOGLG00000021601, EPlOGLG00000021612, EPlOGLG00000021620, EPlOGLG00000021626, EPlOGLG00000021628, EPlOGLG00000021631, EPlOGLG00000021636, EPlOGLG00000021641, EPlOGLG00000021652, EPlOGLG00000021653, EPlOGLG00000021657, EPlOGLG00000021658, EPlOGLG00000021678,
EPlOGLG00000021689, EPlOGLG00000021696, EPlOGLG00000021697, EPlOGLG00000021708, EPlOGLG00000021709, EPlOGLG00000021711, EPlOGLG00000021714, EPlOGLG00000021716, EPlOGLG00000021717, EPlOGLG00000021718, EPlOGLG00000021733, EPlOGLG00000021743, EPlOGLG00000021765, EPlOGLG00000021768, EPlOGLG00000021769, EPlOGLG00000021775, EPlOGLG00000021783, EPlOGLG00000021788, EPlOGLG00000021790, EPlOGLG00000021798, EPlOGLG00000021804, EPlOGLG00000021806, EPlOGLG00000021817, EPlOGLG00000021820, EPlOGLG00000021822,
EPlOGLG00000021832, EPlOGLG00000021841, EPlOGLG00000021849, EPlOGLG00000021869, EPlOGLG00000021880, EPlOGLG00000021891, EPlOGLG00000021892, EPlOGLG00000021906, EPlOGLG00000021913, EPlOGLG00000021917, EPlOGLG00000021923, EPlOGLG00000021924, EPlOGLG00000021928, EPlOGLG00000021931, EPlOGLG00000021939, EPlOGLG00000021941, EPlOGLG00000021945, EPlOGLG00000021952, EPlOGLG00000021958, EPlOGLG00000021961, EPlOGLG00000021978, EPlOGLG00000021987, EPlOGLG00000021988, EPlOGLG00000021989, EPlOGLG00000021990,
EPlOGLG00000021992, EPlOGLG00000021994, EPlOGLG00000021995, EPlOGLG00000022011, EPlOGLG00000022018, EPlOGLG00000022019, EPlOGLG00000022023, EPlOGLG00000022041, EPlOGLG00000022043, EPlOGLG00000022047, EPlOGLG00000022048, EPlOGLG00000022051, EPlOGLG00000022052, EPlOGLG00000022056, EPlOGLG00000022057, EPlOGLG00000022058, EPlOGLG00000022064, EPlOGLG00000022068, EPlOGLG00000022077, EPlOGLG00000022085, EPlOGLG00000022094, EPlOGLG00000022095, EPlOGLG00000022097, EPlOGLG00000022098, EPlOGLG00000022104,
EPlOGLG00000022106, EPlOGLG00000022116, EPlOGLG00000022117, EPlOGLG00000022125, EPlOGLG00000022129, EPlOGLG00000022132, EPlOGLG00000022145, EPlOGLG00000022148, EPlOGLG00000022149, EPlOGLG00000022151, EPlOGLG00000022154, EPlOGLG00000022174, EPlOGLG00000022188, EPlOGLG00000022202, EPlOGLG00000022220, EPlOGLG00000022231, EPlOGLG00000022233, EPlOGLG00000022236, EPlOGLG00000022250, EPlOGLG00000022262, EPlOGLG00000022266, EPlOGLG00000022269, EPlOGLG00000022280, EPlOGLG00000022283, EPlOGLG00000022285,
EPlOGLG00000022287, EPlOGLG00000022289, EPlOGLG00000022297, EPlOGLG00000022298, EPlOGLG00000022304, EPlOGLG00000022306, EPlOGLG00000022311, EPlOGLG00000022312, EPlOGLG00000022382, EPlOGLG00000022391, EPlOGLG00000022399, EPlOGLG00000022419, EPlOGLG00000022422, EPlOGLG00000022424, EPlOGLG00000022425, EPlOGLG00000022428, EPlOGLG00000022429, EPlOGLG00000022434, EPlOGLG00000022441, EPlOGLG00000022451, EPlOGLG00000022454, EPlOGLG00000022455, EPlOGLG00000022457, EPlOGLG00000022459, EPlOGLG00000022461,
EPlOGLG00000022465, EPlOGLG00000022469, EPlOGLG00000022472, EPlOGLG00000022474, EPlOGLG00000022475, EPlOGLG00000022481, EPlOGLG00000022485, EPlOGLG00000022489, EPlOGLG00000022492, EPlOGLG00000022508, EPlOGLG00000022511, EPlOGLG00000022517, EPlOGLG00000022518, EPlOGLG00000022525, EPlOGLG00000022528, EPlOGLG00000022535, EPlOGLG00000022536, EPlOGLG00000022537, EPlOGLG00000022546, EPlOGLG00000022551, EPlOGLG00000022553, EPlOGLG00000022580, EPlOGLG00000022585, EPlOGLG00000022593, EPlOGLG00000022605,
EPlOGLG00000022611, EPlOGLG00000022613, EPlOGLG00000022614, EPlOGLG00000022620, EPlOGLG00000022622, EPlOGLG00000022623, EPlOGLG00000022627, EPlOGLG00000022628, EPlOGLG00000022644, EPlOGLG00000022645, EPlOGLG00000022649, EPlOGLG00000022659, EPlOGLG00000022665, EPlOGLG00000022672, EPlOGLG00000022674, EPlOGLG00000022675, EPlOGLG00000022682, EPlOGLG00000022700, EPlOGLG00000022704, EPlOGLG00000022708, EPlOGLG00000022729, EPlOGLG00000022740, EPlOGLG00000022748, EPlOGLG00000022751, EPlOGLG00000022761,
EPlOGLG00000022772, EPlOGLG00000022773, EPlOGLG00000022774, EPlOGLG00000022778, EPlOGLG00000022779, EPlOGLG00000022795, EPlOGLG00000022797, EPlOGLG00000022799, EPlOGLG00000022801, EPlOGLG00000022808, EPlOGLG00000022812, EPlOGLG00000022815, EPlOGLG00000022818, EPlOGLG00000022823, EPlOGLG00000022825, EPlOGLG00000022830, EPlOGLG00000022836, EPlOGLG00000022837, EPlOGLG00000022839, EPlOGLG00000022842, EPlOGLG00000022849, EPlOGLG00000022851, EPlOGLG00000022855, EPlOGLG00000022858, EPlOGLG00000022871,
EPlOGLG00000022876, EPlOGLG00000022903, EPlOGLG00000022909, EPlOGLG00000022917, EPlOGLG00000022925, EPlOGLG00000022928, EPlOGLG00000022933, EPlOGLG00000022938, EPlOGLG00000022941, EPlOGLG00000022943, EPlOGLG00000022953, EPlOGLG00000022958, EPlOGLG00000022966, EPlOGLG00000022968, EPlOGLG00000022982, EPlOGLG00000022987, EPlOGLG00000022990, EPlOGLG00000022993, EPlOGLG00000022998, EPlOGLG00000023002, EPlOGLG00000023004, EPlOGLG00000023005, EPlOGLG00000023008, EPlOGLG00000023013, EPlOGLG00000023033,
EPlOGLG00000023036, EPlOGLG00000023037, EPlOGLG00000023065, EPlOGLG00000023082, EPlOGLG00000023084, EPlOGLG00000023091, EPlOGLG00000023103, EPlOGLG00000023105, EPlOGLG00000023107, EPlOGLG00000023108, EPlOGLG00000023123, EPlOGLG00000023124, EPlOGLG00000023127, EPlOGLG00000023128, EPlOGLG00000023135, EPlOGLG00000023148, EPlOGLG00000023153, EPlOGLG00000023155, EPlOGLG00000023157, EPlOGLG00000023159, EPlOGLG00000023174, EPlOGLG00000023176, EPlOGLG00000023179, EPlOGLG00000023192, EPlOGLG00000023202,
EPlOGLG00000023205, EPlOGLG00000023212, EPlOGLG00000023217, EPlOGLG00000023224, EPlOGLG00000023225, EPlOGLG00000023243, EPlOGLG00000023244, EPlOGLG00000023246, EPlOGLG00000023250, EPlOGLG00000023256, EPlOGLG00000023260, EPlOGLG00000023261, EPlOGLG00000023267, EPlOGLG00000023270, EPlOGLG00000023271, EPlOGLG00000023275, EPlOGLG00000023279, EPlOGLG00000023280, EPlOGLG00000023290, EPlOGLG00000023301, EPlOGLG00000023302, EPlOGLG00000023305, EPlOGLG00000023308, EPlOGLG00000023314, EPlOGLG00000023315,
EPlOGLG00000023333, EPlOGLG00000023334, EPlOGLG00000023335, EPlOGLG00000023337, EPlOGLG00000023339, EPlOGLG00000023342, EPlOGLG00000023345, EPlOGLG00000023346, EPlOGLG00000023349, EPlOGLG00000023354, EPlOGLG00000023362, EPlOGLG00000023364, EPlOGLG00000023372, EPlOGLG00000023375, EPlOGLG00000023376, EPlOGLG00000023379, EPlOGLG00000023380, EPlOGLG00000023382, EPlOGLG00000023384, EPlOGLG00000023391, EPlOGLG00000023402, EPlOGLG00000023404, EPlOGLG00000023405, EPlOGLG00000023411, EPlOGLG00000023412,
EPlOGLG00000023430, EPlOGLG00000023431, EPlOGLG00000023437, EPlOGLG00000023439, EPlOGLG00000023445, EPlOGLG00000023447, EPlOGLG00000023460, EPlOGLG00000023469, EPlOGLG00000023470, EPlOGLG00000023471, EPlOGLG00000023473, EPlOGLG00000023482, EPlOGLG00000023483, EPlOGLG00000023484, EPlOGLG00000023486, EPlOGLG00000023500, EPlOGLG00000023510, EPlOGLG00000023514, EPlOGLG00000023515, EPlOGLG00000023521, EPlOGLG00000023525, EPlOGLG00000023528, EPlOGLG00000023541, EPlOGLG00000023542, EPlOGLG00000023547,
EPlOGLG00000023548, EPlOGLG00000023549, EPlOGLG00000023569, EPlOGLG00000023576, EPlOGLG00000023579, EPlOGLG00000023583, EPlOGLG00000023586, EPlOGLG00000023588, EPlOGLG00000023593, EPlOGLG00000023594, EPlOGLG00000023603, EPlOGLG00000023617, EPlOGLG00000023624, EPlOGLG00000023649, EPlOGLG00000023651, EPlOGLG00000023652, EPlOGLG00000023653, EPlOGLG00000023654, EPlOGLG00000023655, EPlOGLG00000023658, EPlOGLG00000023659, EPlOGLG00000023661, EPlOGLG00000023669, EPlOGLG00000023672, EPlOGLG00000023675,
EPlOGLG00000023676, EPlOGLG00000023677, EPlOGLG00000023679, EPlOGLG00000023680, EPlOGLG00000023681, EPlOGLG00000023687, EPlOGLG00000023695, EPlOGLG00000023697, EPlOGLG00000023699, EPlOGLG00000023702, EPlOGLG00000023719, EPlOGLG00000023720, EPlOGLG00000023723, EPlOGLG00000023728, EPlOGLG00000023733, EPlOGLG00000023734, EPlOGLG00000023735, EPlOGLG00000023749, EPlOGLG00000023753, EPlOGLG00000023754, EPlOGLG00000023758, EPlOGLG00000023762, EPlOGLG00000023763, EPlOGLG00000023768, EPlOGLG00000023769,
EPlOGLG00000023770, EPlOGLG00000023771, EPlOGLG00000023773, EPlOGLG00000023774, EPlOGLG00000023775, EPlOGLG00000023777, EPlOGLG00000023779, EPlOGLG00000023790, EPlOGLG00000023792, EPlOGLG00000023795, EPlOGLG00000023796, EPlOGLG00000023797, EPlOGLG00000023799, EPlOGLG00000023800, EPlOGLG00000023803, EPlOGLG00000023804, EPlOGLG00000023805, EPlOGLG00000023806, EPlOGLG00000023807, EPlOGLG00000023808, EPlOGLG00000023813, EPlOGLG00000023814, EPlOGLG00000023816, EPlOGLG00000023817, EPlOGLG00000023818,
EPlOGLG00000023819, EPlOGLG00000023827, EPlOGLG00000023832, EPlOGLG00000023843, EPlOGLG00000023844, EPlOGLG00000023847, EPlOGLG00000023848, EPlOGLG00000023849, EPlOGLG00000023854, EPlOGLG00000023855, EPlOGLG00000023858, EPlOGLG00000023860, EPlOGLG00000023862, EPlOGLG00000023864, EPlOGLG00000023871, EPlOGLG00000023882, EPlOGLG00000023888, EPlOGLG00000023912, EPlOGLG00000023923, EPlOGLG00000023927, EPlOGLG00000023929, EPlOGLG00000023971, EPlOGLG00000023978, EPlOGLG00000023981, EPlOGLG00000023983,
EPlOGLG00000024003, EPlOGLG00000024013, EPlOGLG00000024015, EPlOGLG00000024019, EPlOGLG00000024023, EPlOGLG00000024024, EPlOGLG00000024037, EPlOGLG00000024050, EPlOGLG00000024051, EPlOGLG00000024057, EPlOGLG00000024067, EPlOGLG00000024068, EPlOGLG00000024083, EPlOGLG00000024126, EPlOGLG00000024163, EPlOGLG00000024168, EPlOGLG00000024171, EPlOGLG00000024202, EPlOGLG00000024212, EPlOGLG00000024215, EPlOGLG00000024217, EPlOGLG00000024219, EPlOGLG00000024223, EPlOGLG00000024229, EPlOGLG00000024255,
EPlOGLG00000024261, EPlOGLG00000024274, EPlOGLG00000024276, EPlOGLG00000024284, EPlOGLG00000024287, EPlOGLG00000024294, EPlOGLG00000024315, EPlOGLG00000024329, EPlOGLG00000024334, EPlOGLG00000024339, EPlOGLG00000024346, EPlOGLG00000024347, EPlOGLG00000024350, EPlOGLG00000024351, EPlOGLG00000024359, EPlOGLG00000024360, EPlOGLG00000024367, EPlOGLG00000024375, EPlOGLG00000024384, EPlOGLG00000024393, EPlOGLG00000024402, EPlOGLG00000024421, EPlOGLG00000024422, EPlOGLG00000024427, EPlOGLG00000024428,
EPlOGLG00000024443, EPlOGLG00000024447, EPlOGLG00000024452, EPlOGLG00000024469, EPlOGLG00000024471, EPlOGLG00000024472, EPlOGLG00000024478, EPlOGLG00000024486, EPlOGLG00000024494, EPlOGLG00000024502, EPlOGLG00000024506, EPlOGLG00000024507, EPlOGLG00000024508, EPlOGLG00000024511, EPlOGLG00000024525, EPlOGLG00000024542, EPlOGLG00000024544, EPlOGLG00000024546, EPlOGLG00000024549, EPlOGLG00000024551, EPlOGLG00000024560, EPlOGLG00000024572, EPlOGLG00000024574, EPlOGLG00000024576, EPlOGLG00000024591,
EPlOGLG00000024592, EPlOGLG00000024603, EPlOGLG00000024606, EPlOGLG00000024621, EPlOGLG00000024622, EPlOGLG00000024623, EPlOGLG00000024626, EPlOGLG00000024628, EPlOGLG00000024637, EPlOGLG00000024640, EPlOGLG00000024651, EPlOGLG00000024658, EPlOGLG00000024660, EPlOGLG00000024665, EPlOGLG00000024671, EPlOGLG00000024677, EPlOGLG00000024683, EPlOGLG00000024690, EPlOGLG00000024697, EPlOGLG00000024699, EPlOGLG00000024701, EPlOGLG00000024708, EPlOGLG00000024716, EPlOGLG00000024730, EPlOGLG00000024732,
EPlOGLG00000024742, EPlOGLG00000024751, EPlOGLG00000024766, EPlOGLG00000024778, EPlOGLG00000024785, EPlOGLG00000024791, EPlOGLG00000024792, EPlOGLG00000024793, EPlOGLG00000024798, EPlOGLG00000024809, EPlOGLG00000024810, EPlOGLG00000024813, EPlOGLG00000024818, EPlOGLG00000024819, EPlOGLG00000024825, EPlOGLG00000024829, EPlOGLG00000024845, EPlOGLG00000024851, EPlOGLG00000024852, EPlOGLG00000024853, EPlOGLG00000024855, EPlOGLG00000024856, EPlOGLG00000024865, EPlOGLG00000024867, EPlOGLG00000024879,
EPlOGLG00000024890, EPlOGLG00000024891, EPlOGLG00000024895, EPlOGLG00000024896, EPlOGLG00000024898, EPlOGLG00000024901, EPlOGLG00000024903, EPlOGLG00000024915, EPlOGLG00000024918, EPlOGLG00000024920, EPlOGLG00000024921, EPlOGLG00000024923, EPlOGLG00000024938, EPlOGLG00000024953, EPlOGLG00000024988, EPlOGLG00000024994, EPlOGLG00000025000, EPlOGLG00000025002, EPlOGLG00000025004, EPlOGLG00000025007, EPlOGLG00000025018, EPlOGLG00000025025, EPlOGLG00000025027, EPlOGLG00000025029, EPlOGLG00000025034,
EPlOGLG00000025044, EPlOGLG00000025045, EPlOGLG00000025048, EPlOGLG00000025050, EPlOGLG00000025064, EPlOGLG00000025065, EPlOGLG00000025069, EPlOGLG00000025085, EPlOGLG00000025087, EPlOGLG00000025092, EPlOGLG00000025093, EPlOGLG00000025108, EPlOGLG00000025110, EPlOGLG00000025111, EPlOGLG00000025118, EPlOGLG00000025119, EPlOGLG00000025124, EPlOGLG00000025127, EPlOGLG00000025129, EPlOGLG00000025157, EPlOGLG00000025160, EPlOGLG00000025161, EPlOGLG00000025163, EPlOGLG00000025175, EPlOGLG00000025180,
EPlOGLG00000025181, EPlOGLG00000025183, EPlOGLG00000025184, EPlOGLG00000025185, EPlOGLG00000025197, EPlOGLG00000025206, EPlOGLG00000025207, EPlOGLG00000025223, EPlOGLG00000025224, EPlOGLG00000025225, EPlOGLG00000025227, EPlOGLG00000025233, EPlOGLG00000025241, EPlOGLG00000025243, EPlOGLG00000025247, EPlOGLG00000025248, EPlOGLG00000025249, EPlOGLG00000025250, EPlOGLG00000025256, EPlOGLG00000025257, EPlOGLG00000025261, EPlOGLG00000025262, EPlOGLG00000025264, EPlOGLG00000025268, EPlOGLG00000025280,
EPlOGLG00000025284, EPlOGLG00000025288, EPlOGLG00000025295, EPlOGLG00000025296, EPlOGLG00000025297, EPlOGLG00000025301, EPlOGLG00000025327, EPlOGLG00000025328, EPlOGLG00000025331, EPlOGLG00000025332, EPlOGLG00000025352, EPlOGLG00000025354, EPlOGLG00000025373, EPlOGLG00000025377, EPlOGLG00000025378, EPlOGLG00000025390, EPlOGLG00000025397, EPlOGLG00000025399, EPlOGLG00000025403, EPlOGLG00000025405, EPlOGLG00000025418, EPlOGLG00000025423, EPlOGLG00000025436, EPlOGLG00000025442, EPlOGLG00000025448,
EPlOGLG00000025470, EPlOGLG00000025482, EPlOGLG00000025488, EPlOGLG00000025494, EPlOGLG00000025497, EPlOGLG00000025504, EPlOGLG00000025506, EPlOGLG00000025514, EPlOGLG00000025520, EPlOGLG00000025521, EPlOGLG00000025525, EPlOGLG00000025529, EPlOGLG00000025530, EPlOGLG00000025537, EPlOGLG00000025539, EPlOGLG00000025540, EPlOGLG00000025551, EPlOGLG00000025565, EPlOGLG00000025568, EPlOGLG00000025569, EPlOGLG00000025571, EPlOGLG00000025578, EPlOGLG00000025583, EPlOGLG00000025588, EPlOGLG00000025589,
EPlOGLG00000025592, EPlOGLG00000025600, EPlOGLG00000025603, EPlOGLG00000025606, EPlOGLG00000025614, EPlOGLG00000025617, EPlOGLG00000025624, EPlOGLG00000025628, EPlOGLG00000025637, EPlOGLG00000025658, EPlOGLG00000025675, EPlOGLG00000025687, EPlOGLG00000025691, EPlOGLG00000025704, EPlOGLG00000025706, EPlOGLG00000025707, EPlOGLG00000025710, EPlOGLG00000025715, EPlOGLG00000025717, EPlOGLG00000025726, EPlOGLG00000025731, EPlOGLG00000025734, EPlOGLG00000025735, EPlOGLG00000025740, EPlOGLG00000025755,
EPlOGLG00000025770, EPlOGLG00000025771, EPlOGLG00000025779, EPlOGLG00000025789, EPlOGLG00000025807, EPlOGLG00000025811, EPlOGLG00000025820, EPlOGLG00000025826, EPlOGLG00000025828, EPlOGLG00000025841, EPlOGLG00000025847, EPlOGLG00000025849, EPlOGLG00000025853, EPlOGLG00000025855, EPlOGLG00000025856, EPlOGLG00000025864, EPlOGLG00000025865, EPlOGLG00000025867, EPlOGLG00000025882, EPlOGLG00000025887, EPlOGLG00000025890, EPlOGLG00000025897, EPlOGLG00000025902, EPlOGLG00000025904, EPlOGLG00000025905,
EPlOGLG00000025906, EPlOGLG00000025909, EPlOGLG00000025910, EPlOGLG00000025913, EPlOGLG00000025917, EPlOGLG00000025921, EPlOGLG00000025922, EPlOGLG00000025925, EPlOGLG00000025929, EPlOGLG00000025932, EPlOGLG00000025933, EPlOGLG00000025937, EPlOGLG00000025951, EPlOGLG00000025957, EPlOGLG00000025958, EPlOGLG00000025959, EPlOGLG00000025961, EPlOGLG00000025963, EPlOGLG00000025964, EPlOGLG00000025965, EPlOGLG00000025966, EPlOGLG00000025969, EPlOGLG00000025973, EPlOGLG00000025974, EPlOGLG00000025975,
EPlOGLG00000025976, EPlOGLG00000025978, EPlOGLG00000025996, EPlOGLG00000025997, EPlOGLG00000026000, EPlOGLG00000026005, EPlOGLG00000026008, EPlOGLG00000026010, EPlOGLG00000026012, EPlOGLG00000026015, EPlOGLG00000026025, EPlOGLG00000026048, EPlOGLG00000026049, EPlOGLG00000026050, EPlOGLG00000026055, EPlOGLG00000026058, EPlOGLG00000026061, EPlOGLG00000026062, EPlOGLG00000026077, EPlOGLG00000026078, EPlOGLG00000026081, EPlOGLG00000026084, EPlOGLG00000026087, EPlOGLG00000026090, EPlOGLG00000026117,
EPlOGLG00000026126, EPlOGLG00000026142, EPlOGLG00000026144, EPlOGLG00000026157, EPlOGLG00000026160, EPlOGLG00000026162, EPlOGLG00000026177, EPlOGLG00000026179, EPlOGLG00000026182, EPlOGLG00000026189, EPlOGLG00000026199, EPlOGLG00000026201, EPlOGLG00000026202, EPlOGLG00000026204, EPlOGLG00000026217, EPlOGLG00000026221, EPlOGLG00000026238, EPlOGLG00000026240, EPlOGLG00000026245, EPlOGLG00000026252, EPlOGLG00000026254, EPlOGLG00000026265, EPlOGLG00000026270, EPlOGLG00000026278, EPlOGLG00000026279,
EPlOGLG00000026288, EPlOGLG00000026291, EPlOGLG00000026297, EPlOGLG00000026298, EPlOGLG00000026302, EPlOGLG00000026308, EPlOGLG00000026318, EPlOGLG00000026322, EPlOGLG00000026326, EPlOGLG00000026328, EPlOGLG00000026339, EPlOGLG00000026351, EPlOGLG00000026352, EPlOGLG00000026354, EPlOGLG00000026356, EPlOGLG00000026365, EPlOGLG00000026366, EPlOGLG00000026367, EPlOGLG00000026370, EPlOGLG00000026374, EPlOGLG00000026376, EPlOGLG00000026402, EPlOGLG00000026407, EPlOGLG00000026419, EPlOGLG00000026422,
EPlOGLG00000026425, EPlOGLG00000026429, EPlOGLG00000026438, EPlOGLG00000026440, EPlOGLG00000026442, EPlOGLG00000026447, EPlOGLG00000026457, EPlOGLG00000026467, EPlOGLG00000026470, EPlOGLG00000026480, EPlOGLG00000026500, EPlOGLG00000026507, EPlOGLG00000026510, EPlOGLG00000026518, EPlOGLG00000026533, EPlOGLG00000026535, EPlOGLG00000026543, EPlOGLG00000026547, EPlOGLG00000026551, EPlOGLG00000026552, EPlOGLG00000026558, EPlOGLG00000026565, EPlOGLG00000026579, EPlOGLG00000026580, EPlOGLG00000026584,
EPlOGLG00000026593, EPlOGLG00000026594, EPlOGLG00000026599, EPlOGLG00000026600, EPlOGLG00000026602, EPlOGLG00000026604, EPlOGLG00000026607, EPlOGLG00000026608, EPlOGLG00000026612, EPlOGLG00000026613, EPlOGLG00000026614, EPlOGLG00000026623, EPlOGLG00000026626, EPlOGLG00000026630, EPlOGLG00000026635, EPlOGLG00000026636, EPlOGLG00000026638, EPlOGLG00000026640, EPlOGLG00000026641, EPlOGLG00000026643, EPlOGLG00000026647, EPlOGLG00000026649, EPlOGLG00000026654, EPlOGLG00000026657, EPlOGLG00000026660,
EPlOGLG00000026665, EPlOGLG00000026666, EPlOGLG00000026669, EPlOGLG00000026670, EPlOGLG00000026676, EPlOGLG00000026677, EPlOGLG00000026681, EPlOGLG00000026688, EPlOGLG00000026693, EPlOGLG00000026694, EPlOGLG00000026697, EPlOGLG00000026708, EPlOGLG00000026711, EPlOGLG00000026713, EPlOGLG00000026724, EPlOGLG00000026725, EPlOGLG00000026726, EPlOGLG00000026727, EPlOGLG00000026733, EPlOGLG00000026734, EPlOGLG00000026740, EPlOGLG00000026744, EPlOGLG00000026745, EPlOGLG00000026749, EPlOGLG00000026757,
EPlOGLG00000026759, EPlOGLG00000026775, EPlOGLG00000026786, EPlOGLG00000026790, EPlOGLG00000026814, EPlOGLG00000026816, EPlOGLG00000026817, EPlOGLG00000026831, EPlOGLG00000026833, EPlOGLG00000026838, EPlOGLG00000026845, EPlOGLG00000026852, EPlOGLG00000026854, EPlOGLG00000026856, EPlOGLG00000026857, EPlOGLG00000026858, EPlOGLG00000026865, EPlOGLG00000026867, EPlOGLG00000026869, EPlOGLG00000026876, EPlOGLG00000026880, EPlOGLG00000026884, EPlOGLG00000026886, EPlOGLG00000026887, EPlOGLG00000026893,
EPlOGLG00000026900, EPlOGLG00000026903, EPlOGLG00000026914, EPlOGLG00000026918, EPlOGLG00000026923, EPlOGLG00000026925, EPlOGLG00000026929, EPlOGLG00000026936, EPlOGLG00000026949, EPlOGLG00000026950, EPlOGLG00000026965, EPlOGLG00000026976, EPlOGLG00000026983, EPlOGLG00000026999, EPlOGLG00000027008, EPlOGLG00000027016, EPlOGLG00000027020, EPlOGLG00000027024, EPlOGLG00000027034, EPlOGLG00000027038, EPlOGLG00000027049, EPlOGLG00000027055, EPlOGLG00000027057, EPlOGLG00000027059, EPlOGLG00000027081,
EPlOGLG00000027084, EPlOGLG00000027088, EPlOGLG00000027090, EPlOGLG00000027091, EPlOGLG00000027094, EPlOGLG00000027095, EPlOGLG00000027101, EPlOGLG00000027113, EPlOGLG00000027118, EPlOGLG00000027124, EPlOGLG00000027127, EPlOGLG00000027134, EPlOGLG00000027139, EPlOGLG00000027140, EPlOGLG00000027141, EPlOGLG00000027144, EPlOGLG00000027146, EPlOGLG00000027150, EPlOGLG00000027152, EPlOGLG00000027153, EPlOGLG00000027168, EPlOGLG00000027174, EPlOGLG00000027175, EPlOGLG00000027176, EPlOGLG00000027177,
EPlOGLG00000027179, EPlOGLG00000027185, EPlOGLG00000027187, EPlOGLG00000027188, EPlOGLG00000027192, EPlOGLG00000027193, EPlOGLG00000027194, EPlOGLG00000027198, EPlOGLG00000027199, EPlOGLG00000027200, EPlOGLG00000027201, EPlOGLG00000027202, EPlOGLG00000027205, EPlOGLG00000027207, EPlOGLG00000027211, EPlOGLG00000027220, EPlOGLG00000027227, EPlOGLG00000027230, EPlOGLG00000027239, EPlOGLG00000027247, EPlOGLG00000027250, EPlOGLG00000027252, EPlOGLG00000027257, EPlOGLG00000027273, EPlOGLG00000027275,
EPlOGLG00000027278, EPlOGLG00000027281, EPlOGLG00000027282, EPlOGLG00000027283, EPlOGLG00000027294, EPlOGLG00000027298, EPlOGLG00000027309, EPlOGLG00000027322, EPlOGLG00000027325, EPlOGLG00000027326, EPlOGLG00000027327, EPlOGLG00000027328, EPlOGLG00000027331, EPlOGLG00000027333, EPlOGLG00000027336, EPlOGLG00000027346, EPlOGLG00000027347, EPlOGLG00000027348, EPlOGLG00000027371, EPlOGLG00000027379, EPlOGLG00000027381, EPlOGLG00000027383, EPlOGLG00000027385, EPlOGLG00000027388, EPlOGLG00000027389,
EPlOGLG00000027390, EPlOGLG00000027391, EPlOGLG00000027397, EPlOGLG00000027405, EPlOGLG00000027416, EPlOGLG00000027420, EPlOGLG00000027433, EPlOGLG00000027440, EPlOGLG00000027446, EPlOGLG00000027451, EPlOGLG00000027468, EPlOGLG00000027473, EPlOGLG00000027478, EPlOGLG00000027485, EPlOGLG00000027495, EPlOGLG00000027499, EPlOGLG00000027501, EPlOGLG00000027505, EPlOGLG00000027512, EPlOGLG00000027513, EPlOGLG00000027516, EPlOGLG00000027518, EPlOGLG00000027523, EPlOGLG00000027526, EPlOGLG00000027530,
EPlOGLG00000027540, EPlOGLG00000027549, EPlOGLG00000027556, EPlOGLG00000027558, EPlOGLG00000027560, EPlOGLG00000027561, EPlOGLG00000027568, EPlOGLG00000027569, EPlOGLG00000027570, EPlOGLG00000027581, EPlOGLG00000027586, EPlOGLG00000027596, EPlOGLG00000027600, EPlOGLG00000027610, EPlOGLG00000027611, EPlOGLG00000027622, EPlOGLG00000027625, EPlOGLG00000027629, EPlOGLG00000027637, EPlOGLG00000027638, EPlOGLG00000027642, EPlOGLG00000027643, EPlOGLG00000027646, EPlOGLG00000027647, EPlOGLG00000027648,
EPlOGLG00000027655, EPlOGLG00000027661, EPlOGLG00000027683, EPlOGLG00000027684, EPlOGLG00000027697, EPlOGLG00000027702, EPlOGLG00000027704, EPlOGLG00000027723, EPlOGLG00000027725, EPlOGLG00000027734, EPlOGLG00000027740, EPlOGLG00000027742, EPlOGLG00000027763, EPlOGLG00000027764, EPlOGLG00000027765, EPlOGLG00000027768, EPlOGLG00000027774, EPlOGLG00000027803, EPlOGLG00000027804, EPlOGLG00000027807, EPlOGLG00000027809, EPlOGLG00000027814, EPlOGLG00000027817, EPlOGLG00000027819, EPlOGLG00000027824,
EPlOGLG00000027825, EPlOGLG00000027829, EPlOGLG00000027830, EPlOGLG00000027832, EPlOGLG00000027833, EPlOGLG00000027839, EPlOGLG00000027843, EPlOGLG00000027844, EPlOGLG00000027848, EPlOGLG00000027850, EPlOGLG00000027852, EPlOGLG00000027855, EPlOGLG00000027856, EPlOGLG00000027859, EPlOGLG00000027860, EPlOGLG00000027863, EPlOGLG00000027864, EPlOGLG00000027867, EPlOGLG00000027869, EPlOGLG00000027872, EPlOGLG00000027876, EPlOGLG00000027877, EPlOGLG00000027889, EPlOGLG00000027891, EPlOGLG00000027892,
EPlOGLG00000027897, EPlOGLG00000027902, EPlOGLG00000027905, EPlOGLG00000027909, EPlOGLG00000027917, EPlOGLG00000027923, EPlOGLG00000027927, EPlOGLG00000027932, EPlOGLG00000027935, EPlOGLG00000027936, EPlOGLG00000027949, EPlOGLG00000027953, EPlOGLG00000027955, EPlOGLG00000027956, EPlOGLG00000027960, EPlOGLG00000027964, EPlOGLG00000027967, EPlOGLG00000027975, EPlOGLG00000027979, EPlOGLG00000027988, EPlOGLG00000027991, EPlOGLG00000027996, EPlOGLG00000027999, EPlOGLG00000028001, EPlOGLG00000028011,
EPlOGLG00000028016, EPlOGLG00000028017, EPlOGLG00000028018, EPlOGLG00000028019, EPlOGLG00000028020, EPlOGLG00000028022, EPlOGLG00000028023, EPlOGLG00000028029, EPlOGLG00000028043, EPlOGLG00000028046, EPlOGLG00000028052, EPlOGLG00000028057, EPlOGLG00000028058, EPlOGLG00000028064, EPlOGLG00000028065, EPlOGLG00000028069, EPlOGLG00000028075, EPlOGLG00000028083, EPlOGLG00000028087, EPlOGLG00000028094, EPlOGLG00000028111, EPlOGLG00000028121, EPlOGLG00000028125, EPlOGLG00000028131, EPlOGLG00000028132,
EPlOGLG00000028135, EPlOGLG00000028152, EPlOGLG00000028162, EPlOGLG00000028164, EPlOGLG00000028165, EPlOGLG00000028167, EPlOGLG00000028169, EPlOGLG00000028175, EPlOGLG00000028176, EPlOGLG00000028184, EPlOGLG00000028194, EPlOGLG00000028195, EPlOGLG00000028197, EPlOGLG00000028199, EPlOGLG00000028202, EPlOGLG00000028204, EPlOGLG00000028207, EPlOGLG00000028214, EPlOGLG00000028218, EPlOGLG00000028219, EPlOGLG00000028222, EPlOGLG00000028229, EPlOGLG00000028231, EPlOGLG00000028236, EPlOGLG00000028237,
EPlOGLG00000028239, EPlOGLG00000028244, EPlOGLG00000028250, EPlOGLG00000028262, EPlOGLG00000028269, EPlOGLG00000028270, EPlOGLG00000028271, EPlOGLG00000028273, EPlOGLG00000028279, EPlOGLG00000028282, EPlOGLG00000028286, EPlOGLG00000028290, EPlOGLG00000028294, EPlOGLG00000028303, EPlOGLG00000028316, EPlOGLG00000028322, EPlOGLG00000028327, EPlOGLG00000028329, EPlOGLG00000028333, EPlOGLG00000028338, EPlOGLG00000028342, EPlOGLG00000028346, EPlOGLG00000028354, EPlOGLG00000028356, EPlOGLG00000028358,
EPlOGLG00000028359, EPlOGLG00000028362, EPlOGLG00000028374, EPlOGLG00000028378, EPlOGLG00000028382, EPlOGLG00000028386, EPlOGLG00000028388, EPlOGLG00000028390, EPlOGLG00000028391, EPlOGLG00000028394, EPlOGLG00000028395, EPlOGLG00000028397, EPlOGLG00000028409, EPlOGLG00000028413, EPlOGLG00000028420, EPlOGLG00000028421, EPlOGLG00000028431, EPlOGLG00000028433, EPlOGLG00000028442, EPlOGLG00000028453, EPlOGLG00000028456, EPlOGLG00000028459, EPlOGLG00000028466, EPlOGLG00000028471, EPlOGLG00000028473,
EPlOGLG00000028477, EPlOGLG00000028486, EPlOGLG00000028496, EPlOGLG00000028501, EPlOGLG00000028516, EPlOGLG00000028517, EPlOGLG00000028521, EPlOGLG00000028522, EPlOGLG00000028523, EPlOGLG00000028524, EPlOGLG00000028527, EPlOGLG00000028535, EPlOGLG00000028548, EPlOGLG00000028550, EPlOGLG00000028554, EPlOGLG00000028557, EPlOGLG00000028563, EPlOGLG00000028569, EPlOGLG00000028572, EPlOGLG00000028574, EPlOGLG00000028575, EPlOGLG00000028583, EPlOGLG00000028586, EPlOGLG00000028589, EPlOGLG00000028596
